1241982.8 (emmamglass/ProbioticsAndWomensHealth): Pantothenate and CoA biosynthesis
Organism: Chryseobacterium nakagawai
14 reactions and 18 genes.
The model file names no subsystems; reactions are grouped by the subsystem or pathway that their identifiers have in BiGG, VMH, KEGG or MetaCyc, so a group may be only a fragment of its pathway.
The model names genes by KEGG entries, such as cnk:EG343_15110. These are probably homologs, not this organism's own genes.

- Pantetheine + ATP <-> Phosphopantetheine + ADP + H+ in the cytosol. ATP:pantothenate 4'-phosphotransferase (EC 2.7.1.33, 2.7.1.34), encoded by cnk:EG343_15110.
- ATP + Phosphopantetheine -> Dephospho-CoA + PPi in the cytosol. Pantetheine-Phosphate Adenylyltransferase (EC 2.7.7.3), encoded by mgos:DIU38_013430 or chz:CHSO_0840.
- ATP + Dephospho-CoA -> ADP + CoA + H+ in the cytosol. Dephospho-Coa Kinase (EC 2.7.1.24), encoded by pei:H9L10_05460 or pdt:Prede_1602 or cnk:EG343_11485.
- H2O + ACP <-> apo-ACP + 2 H+ + Phosphopantetheine in the cytosol. [Acyl-carrier-protein] 4'-pantetheine-phosphohydrolase (EC 3.1.4.14), encoded by cnk:EG343_10355.
- apo-ACP + CoA <-> Adenosine 3-5-bisphosphate + ACP in the cytosol. CoA:apo-[acyl-carrier-protein] pantetheinephosphotransferase (EC 2.7.8.-, 2.7.8.7), encoded by clac:EG342_23540 or nci:NCTC10296_00707 or cnk:EG343_14245.
- PAN + ATP <-> 4-phosphopantothenate + ADP + H+ in the cytosol. ATP:pantothenate 4'-phosphotransferase (EC 2.7.1.33), encoded by cnk:EG343_15110.
- 4-phosphopantothenate + CTP + L-Cysteine -> PPi + CMP + 2 H+ + (R)-4'-Phosphopantothenoyl-L-cysteine in the cytosol. (R)-4'-Phosphopantothenate:L-Cysteine Ligase (EC 6.3.2.5), encoded by cnk:EG343_13085.
- N-Pantothenoylcysteine + ATP <-> (R)-4'-Phosphopantothenoyl-L-cysteine + ADP + H+ in the cytosol. ATP:pantothenate 4'-phosphotransferase (EC 2.7.1.33), encoded by cnk:EG343_15110.
- (R)-4'-Phosphopantothenoyl-L-cysteine + H+ -> CO2 + Phosphopantetheine in the cytosol. N-[(R)-4'-Phosphopantothenoyl]-L-cysteine carboxy-lyase (EC 4.1.1.36), encoded by cnk:EG343_13085.
- 2 Pyruvate + H+ -> ALCTT + CO2 in the cytosol. Acetolactate Synthase (EC 2.2.1.6), encoded by cnk:EG343_22260 or cnk:EG343_22265.
- NADPH + H+ + ALCTT <-> NADP + 2,3-Dihydroxy-isovalerate in the cytosol. 2,3-Dihydroxy-3-Methylbutanoate:Nadp+ Oxidoreductase (Isomerizing) (EC 1.1.1.86), encoded by cnk:EG343_22270.
- 2,3-Dihydroxy-isovalerate -> H2O + 3-Methyl-2-oxobutanoate in the cytosol. 2,3-Dihydroxy-3-methylbutanoate hydro-lyase (EC 4.2.1.9), encoded by cnk:EG343_22255.
- H2O + 3-Methyl-2-oxobutanoate + 5-10-Methylenetetrahydrofolate <-> Tetrahydrofolate + 2-Dehydropantoate in the cytosol. 3-CH3-2-OXOBUTANOATE-OH-CH3-XFER-RXN (EC 2.1.2.11), encoded by cnk:EG343_12720.
- Pantoate + NADP <-> 2-Dehydropantoate + NADPH + H+ in the cytosol. (R)-Pantoate:NADP+ 2-oxidoreductase (EC 1.1.1.169), encoded by cnk:EG343_24505 or cni:Calni_0201.

Genes: cnk:EG343_15110, mgos:DIU38_013430, chz:CHSO_0840, clac:EG342_23540, nci:NCTC10296_00707, cnk:EG343_14245, cnk:EG343_22255, cnk:EG343_10355, pei:H9L10_05460, pdt:Prede_1602, cnk:EG343_11485, cnk:EG343_22260, cnk:EG343_22265, cnk:EG343_24505, cni:Calni_0201, cnk:EG343_12720, cnk:EG343_13085, cnk:EG343_22270